Sucrose metabolism in Photobacterium indicum

Class: Glycan biosynthesis. Proteins placed by automatic annotation (unreviewed entries).

Other members. Genes: C9J47_09095 (A0A2T3LBF5)
